Sesquiterpenoid and triterpenoid biosynthesis - Rhodovastum atsumiense
KEGG pathway rap00909
Organism: Rhodovastum atsumiense (Prokaryotes > Bacteria > Alphaproteobacteria > Rhodovastum)
Projected from a reference pathway through KEGG orthologs, so not all of it need apply to this organism.
Class: Metabolism > Metabolism of terpenoids and polyketides

[Reactions]
  Squalene <=> Diploptene (R07322, EC 5.4.99.17). Catalysed by squalene-hopene/tetraprenyl-beta-curcumene cyclase: shc (RHOA_2339).
  Squalene => Diplopterol. Squalene + H2O <=> Diplopterol (R07323, EC 4.2.1.129). Catalysed by squalene-hopene/tetraprenyl-beta-curcumene cyclase: shc.
